Malonyl-CoA biosynthesis in Desulfuromusa kysingii

Class: Lipid metabolism. Proteins placed by automatic annotation (unreviewed entries).

Sub-pathway: malonyl-CoA from acetyl-CoA
Step 1 of 1: biotin carboxylase (EC 6.3.4.14). Genes: SAMN05660420_02734 (A0A1H4CYJ0)
  N(6)-biotinyl-L-lysyl-[protein] + hydrogencarbonate + ATP = N(6)-carboxybiotinyl-L-lysyl-[protein] + ADP + phosphate + H(+) [RHEA:13501]
Step 1 of 1: acetyl-CoA carboxytransferase (EC 2.1.3.15). Genes: accD (SAMN05660420_00737, A0A1H3WYB8), accA (SAMN05660420_01107, A0A1H3Y649)
  N(6)-carboxybiotinyl-L-lysyl-[protein] + acetyl-CoA = N(6)-biotinyl-L-lysyl-[protein] + malonyl-CoA [RHEA:54728]
